Propanoate metabolism in Pyrodictium delaneyi
Subsystem of KBase model GCF_001412615.1, a genome-scale metabolic model of Pyrodictium delaneyi. It holds 3 reactions and 3 genes.
The model file names no subsystems; reactions are grouped by the subsystem or pathway that their identifiers have in BiGG, VMH, KEGG or MetaCyc, so a group may be only a fragment of its pathway.

- PPi + Propionyladenylate -> ATP + Propionate in the cytosol. ATP:propanoate adenylyltransferase (EC 6.2.1.1, 6.2.1.17), encoded by acs [Pyrde_RS01840].
- ATP + CoA + Propionate <-> ADP + Phosphate + Propionyl-CoA in the cytosol. Propanoate:CoA ligase (ADP-forming) (EC 6.2.1.13), encoded by acs [Pyrde_RS01840] or (Pyrde_RS03840 and Pyrde_RS08745).
- CoA + Propionyladenylate -> AMP + H+ + Propionyl-CoA in the cytosol. Propionyladenylate:CoA propionyltransferase (EC 6.2.1.1, 6.2.1.17), encoded by acs [Pyrde_RS01840].

Genes: acs, Pyrde_RS03840, Pyrde_RS08745